Pathway: Glycerophospholipid metabolism - Mannheimia varigena USDA-ARS-USMARC-1312
KEGG pathway mvg00564
Organism: Mannheimia varigena USDA-ARS-USMARC-1312 (Prokaryotes > Bacteria > other Gammaproteobacteria > Mannheimia)
The steps and any description are KEGG's general ones. This genome's genes are matched to them by orthology.
Class: Metabolism > Lipid metabolism

Phosphatidylethanolamine (PE) biosynthesis, PA => PS => PE (module M00093, complete in this genome):
1. Phosphatidate => CDP-diacylglycerol. CTP + Phosphatidate <=> Diphosphate + CDP-diacylglycerol (R01799, EC 2.7.7.41). Catalysed by phosphatidate cytidylyltransferase: X874_8390.
2. CDP-diacylglycerol => Phosphatidylserine. CDP-diacylglycerol + L-Serine <=> CMP + Phosphatidylserine (R01800, EC 2.7.8.8). Catalysed by CDP-diacylglycerol---serine O-phosphatidyltransferase: X874_3380.
3. Phosphatidylserine => Phosphatidylethanolamine. Phosphatidylserine <=> Phosphatidylethanolamine + CO2 (R02055, EC 4.1.1.65). Catalysed by phosphatidylserine decarboxylase: X874_17020.

Further reactions:
1,2-Diacyl-sn-glycerol => Phosphatidate. ATP + 1,2-Diacyl-sn-glycerol <=> ADP + Phosphatidate (R02240, EC 2.7.1.107). Catalysed by diacylglycerol kinase (ATP): X874_9370.
sn-Glycero-3-phosphocholine => sn-Glycerol 3-phosphate + Choline. sn-Glycero-3-phosphocholine + H2O <=> Choline + sn-Glycerol 3-phosphate (R01030, EC 3.1.4.46). Catalysed by glycerophosphoryl diester phosphodiesterase: X874_940.
sn-Glycerol 3-phosphate <=> Glycerone phosphate. sn-Glycerol 3-phosphate + NAD+ <=> Glycerone phosphate + NADH + H+ (R00842, EC 1.1.1.94). Catalysed by glycerol-3-phosphate dehydrogenase (NAD(P)+): X874_16870.
1-Acyl-sn-glycerol 3-phosphate => Phosphatidate. Phosphatidate + CoA <=> 1-Acyl-sn-glycerol 3-phosphate + Acyl-CoA (R02241, EC 2.3.1.51). Catalysed by 1-acyl-sn-glycerol-3-phosphate acyltransferase: X874_18650.
sn-Glycerol 3-phosphate <=> Glycerone phosphate. sn-Glycerol 3-phosphate + NADP+ <=> Glycerone phosphate + NADPH + H+ (R00844, EC 1.1.1.94). Catalysed by glycerol-3-phosphate dehydrogenase (NAD(P)+): X874_16870.
sn-Glycerol 3-phosphate <=> Glycerone phosphate. sn-Glycerol 3-phosphate + FAD <=> Glycerone phosphate + FADH2 (R00848, EC 1.1.5.3). Catalysed by glycerol-3-phosphate dehydrogenase: X874_920.
sn-Glycerol 3-phosphate => 1-Acyl-sn-glycerol 3-phosphate. sn-Glycerol 3-phosphate + Acyl-CoA <=> 1-Acyl-sn-glycerol 3-phosphate + CoA (R00851, EC 2.3.1.15). Catalysed by glycerol-3-phosphate O-acyltransferase: X874_6880.
sn-Glycerol 3-phosphate => 1-Acyl-sn-glycerol 3-phosphate. Acyl phosphate + sn-Glycerol 3-phosphate <=> 1-Acyl-sn-glycerol 3-phosphate + Orthophosphate (R12241, EC 2.3.1.275). Catalysed by acyl phosphate:glycerol-3-phosphate acyltransferase: X874_13810.
sn-Glycero-3-phosphoethanolamine => Ethanolamine + sn-Glycerol 3-phosphate. sn-Glycero-3-phosphoethanolamine + H2O <=> Ethanolamine + sn-Glycerol 3-phosphate (R01470, EC 3.1.4.46). Catalysed by glycerophosphoryl diester phosphodiesterase: X874_940.
CDP-diacylglycerol => Phosphatidylglycerophosphate. CDP-diacylglycerol + sn-Glycerol 3-phosphate <=> CMP + Phosphatidylglycerophosphate (R01801, EC 2.7.8.5). Catalysed by CDP-diacylglycerol---glycerol-3-phosphate 3-phosphatidyltransferase: X874_7330.
Phosphatidylglycerophosphate => Phosphatidylglycerol. Phosphatidylglycerophosphate + H2O <=> Phosphatidylglycerol + Orthophosphate (R02029, EC 3.1.3.27). Catalysed by phosphatidylglycerophosphatase A: X874_6210; phosphatidylglycerophosphatase B: X874_12190.
Phosphatidylglycerol => Cardiolipin. 2 Phosphatidylglycerol <=> Cardiolipin + Glycerol (R07390, EC 2.7.8.-). Catalysed by cardiolipin synthase A/B: X874_10910.

Modules complete in this genome:
Phosphatidylethanolamine (PE) biosynthesis, PA => PS => PE (M00093)
